Organism: Boechera stricta
Source: PlantRegMap
Method: promoter scan with the factor's binding motif, no further support

Genes with the motif in their promoter (550):
Bostr.22252s0266, Bostr.3148s0221, Bostr.28625s0003, Bostr.0568s0249, Bostr.7128s0016, Bostr.7128s0644, Bostr.2902s0033, Bostr.22157s0037, Bostr.26326s0023, Bostr.13671s0404, Bostr.5835s0001, Bostr.26959s0204, Bostr.18351s0082, Bostr.13671s0393, Bostr.2021s0017, Bostr.5022s0058, Bostr.22252s0036, Bostr.19424s1041, Bostr.13208s0025, Bostr.1166s0003, Bostr.7867s0357, Bostr.18351s0246, Bostr.15774s0060, Bostr.2128s0004, Bostr.23794s0215,
Bostr.1460s0117, Bostr.10040s0303, Bostr.15697s0181, Bostr.18473s0310, Bostr.23794s0089, Bostr.0568s0042, Bostr.28625s0223, Bostr.23794s0487, Bostr.26833s0917, Bostr.13129s0231, Bostr.16335s0073, Bostr.7200s0125, Bostr.9638s0123, Bostr.8705s0002, Bostr.3359s0019, Bostr.1421s0001, Bostr.15774s0116, Bostr.0568s0487, Bostr.3877s0017, Bostr.15697s0115, Bostr.26833s0612, Bostr.6864s0268, Bostr.1040s0069, Bostr.2128s0090, Bostr.7305s0019,
Bostr.13129s0335, Bostr.26833s0664, Bostr.13671s0260, Bostr.27618s0001, Bostr.24340s0004, Bostr.28625s0067, Bostr.19424s0590, Bostr.26959s0362, Bostr.0556s0590, Bostr.18351s0360, Bostr.9638s0084, Bostr.18351s0352, Bostr.26675s0147, Bostr.23204s0001, Bostr.2392s0037, Bostr.13083s0006, Bostr.7128s0155, Bostr.12659s0223, Bostr.6864s0065, Bostr.2902s0082, Bostr.13671s0209, Bostr.7128s0075, Bostr.28243s0019, Bostr.23794s0326, Bostr.12659s0048,
Bostr.19424s0543, Bostr.20903s0094, Bostr.10040s0177, Bostr.13158s0152, Bostr.26959s0214, Bostr.10199s0065, Bostr.7128s0062, Bostr.25219s0301, Bostr.28625s0228, Bostr.1460s0002, Bostr.25542s0050, Bostr.12659s0414, Bostr.30275s0321, Bostr.6251s0064, Bostr.10273s0479, Bostr.0568s0513, Bostr.30057s0078, Bostr.28794s0031, Bostr.7867s1562, Bostr.3288s0085, Bostr.26527s0263, Bostr.23794s0251, Bostr.22157s0014, Bostr.3640s0047, Bostr.19424s0971,
Bostr.18473s0235, Bostr.26833s0040, Bostr.26833s0588, Bostr.2902s0022, Bostr.23794s0178, Bostr.25219s0070, Bostr.25219s0275, Bostr.25993s0340, Bostr.13208s0006, Bostr.7200s0194, Bostr.10273s0137, Bostr.29827s0266, Bostr.6036s0001, Bostr.2021s0106, Bostr.26959s0278, Bostr.7200s0005, Bostr.4485s0011, Bostr.16335s0059, Bostr.22157s0117, Bostr.20055s0104, Bostr.26833s0644, Bostr.6864s0226, Bostr.0556s0273, Bostr.25542s0070, Bostr.20055s0041,
Bostr.26833s0767, Bostr.19272s0002, Bostr.8819s0118, Bostr.10371s0004, Bostr.30057s0034, Bostr.22252s0213, Bostr.20129s0167, Bostr.11793s0098, Bostr.6251s0067, Bostr.7200s0110, Bostr.10273s0138, Bostr.25542s0157, Bostr.7867s1297, Bostr.7867s0984, Bostr.0556s0622, Bostr.1460s0005, Bostr.27991s0146, Bostr.11568s0018, Bostr.19424s0093, Bostr.15697s0113, Bostr.8705s0013, Bostr.7200s0014, Bostr.26326s0054, Bostr.30275s0113, Bostr.26833s0252,
Bostr.20129s0307, Bostr.12659s0191, Bostr.5252s0001, Bostr.7867s0868, Bostr.13175s0074, Bostr.25849s0012, Bostr.26959s0188, Bostr.13083s0010, Bostr.5224s0019, Bostr.7128s0083, Bostr.1460s0004, Bostr.20129s0101, Bostr.5022s0152, Bostr.0556s0222, Bostr.26833s0120, Bostr.7867s0796, Bostr.8819s0183, Bostr.16335s0072, Bostr.0124s0144, Bostr.23794s0236, Bostr.20903s0044, Bostr.2983s0009, Bostr.29827s0270, Bostr.7867s0689, Bostr.7867s1167,
Bostr.23794s0600, Bostr.4825s0003, Bostr.26675s0139, Bostr.25463s0212, Bostr.26833s0199, Bostr.25993s0535, Bostr.23794s0446, Bostr.20129s0118, Bostr.7867s0259, Bostr.3053s0022, Bostr.12659s0398, Bostr.25219s0263, Bostr.20903s0126, Bostr.6251s0066, Bostr.30275s0037, Bostr.15774s0111, Bostr.2128s0104, Bostr.12659s0234, Bostr.6864s0030, Bostr.7867s0538, Bostr.5763s0070, Bostr.22252s0029, Bostr.3148s0253, Bostr.7867s0840, Bostr.23794s0464,
Bostr.15697s0431, Bostr.23794s0578, Bostr.20505s0159, Bostr.26833s0353, Bostr.27895s0035, Bostr.15774s0079, Bostr.30275s0322, Bostr.26959s0310, Bostr.19424s0945, Bostr.9017s0020, Bostr.5325s0058, Bostr.0124s0167, Bostr.6251s0145, Bostr.3053s0008, Bostr.28625s0121, Bostr.0568s0376, Bostr.19424s0990, Bostr.7867s0970, Bostr.26675s0161, Bostr.7867s0282, Bostr.27895s0112, Bostr.27991s0078, Bostr.1460s0191, Bostr.27895s0058, Bostr.20129s0419,
Bostr.6769s0005, Bostr.27991s0130, Bostr.25570s0017, Bostr.0568s0064, Bostr.20129s0322, Bostr.2983s0080, Bostr.15697s0430, Bostr.1774s0017, Bostr.2570s0332, Bostr.26675s0422, Bostr.7867s1089, Bostr.18722s0001, Bostr.25993s0475, Bostr.23794s0568, Bostr.13129s0282, Bostr.25219s0262, Bostr.26675s0162, Bostr.10273s0089, Bostr.12302s0063, Bostr.28625s0192, Bostr.3288s0066, Bostr.3359s0004, Bostr.5325s0115, Bostr.7867s0237, Bostr.20129s0160,
Bostr.18473s0012, Bostr.12302s0148, Bostr.26675s0337, Bostr.13671s0097, Bostr.29044s0115, Bostr.18351s0141, Bostr.6864s0267, Bostr.20903s0045, Bostr.2199s0022, Bostr.5022s0131, Bostr.7867s0536, Bostr.25542s0007, Bostr.7867s0854, Bostr.9600s0035, Bostr.26959s0390, Bostr.22157s0069, Bostr.1460s0010, Bostr.25993s0229, Bostr.26675s0361, Bostr.2128s0170, Bostr.19427s0060, Bostr.29808s0003, Bostr.23794s0345, Bostr.25463s0213, Bostr.23794s0662,
Bostr.2902s0006, Bostr.2199s0025, Bostr.6864s0176, Bostr.2128s0070, Bostr.25993s0440, Bostr.26326s0064, Bostr.5325s0087, Bostr.15774s0047, Bostr.10199s0105, Bostr.27895s0079, Bostr.22157s0005, Bostr.19424s0503, Bostr.2983s0038, Bostr.25463s0371, Bostr.5325s0102, Bostr.3148s0124, Bostr.12659s0126, Bostr.25993s0449, Bostr.30275s0055, Bostr.14419s0044, Bostr.3148s0040, Bostr.27895s0104, Bostr.23794s0309, Bostr.18473s0291, Bostr.7867s1475,
Bostr.7867s1544, Bostr.7867s0961, Bostr.30275s0041, Bostr.22252s0071, Bostr.26675s0152, Bostr.22252s0243, Bostr.18351s0003, Bostr.7128s0575, Bostr.0568s0396, Bostr.2983s0126, Bostr.25542s0044, Bostr.22157s0041, Bostr.7867s1470, Bostr.20903s0119, Bostr.3288s0210, Bostr.14419s0073, Bostr.23794s0072, Bostr.19424s0827, Bostr.7867s0353, Bostr.6251s0146, Bostr.26959s0326, Bostr.3148s0212, Bostr.20129s0377, Bostr.26309s0002, Bostr.26613s0003,
Bostr.12302s0041, Bostr.19424s0064, Bostr.7867s0969, Bostr.19424s0972, Bostr.9017s0013, Bostr.7128s0571, Bostr.1460s0006, Bostr.7867s0223, Bostr.26833s0821, Bostr.15654s0002, Bostr.29514s0012, Bostr.26833s0073, Bostr.7867s0180, Bostr.25463s0347, Bostr.23794s0112, Bostr.7128s0517, Bostr.29044s0083, Bostr.0124s0121, Bostr.28625s0004, Bostr.26675s0151, Bostr.20903s0095, Bostr.14866s0005, Bostr.11793s0064, Bostr.30275s0234, Bostr.7867s0078,
Bostr.16335s0074, Bostr.10273s0201, Bostr.26959s0321, Bostr.3640s0038, Bostr.19424s0970, Bostr.26959s0072, Bostr.18473s0307, Bostr.7305s0045, Bostr.7867s1402, Bostr.3745s0001, Bostr.30275s0038, Bostr.3359s0011, Bostr.6251s0131, Bostr.3640s0034, Bostr.0568s0027, Bostr.30163s0001, Bostr.26833s0889, Bostr.7867s1403, Bostr.25463s0219, Bostr.13404s0049, Bostr.20129s0109, Bostr.1166s0002, Bostr.19424s0055, Bostr.13671s0277, Bostr.9345s0066,
Bostr.7867s0615, Bostr.10089s0025, Bostr.19424s0765, Bostr.24513s0072, Bostr.1460s0180, Bostr.26326s0075, Bostr.19424s0419, Bostr.7128s0547, Bostr.3288s0199, Bostr.29044s0011, Bostr.8169s0025, Bostr.10040s0264, Bostr.13671s0154, Bostr.13671s0164, Bostr.19424s0643, Bostr.22252s0127, Bostr.12659s0133, Bostr.7867s1207, Bostr.13208s0024, Bostr.0556s0146, Bostr.19424s0077, Bostr.22685s0005, Bostr.14452s0005, Bostr.25993s0538, Bostr.16958s0001,
Bostr.15774s0061, Bostr.12659s0265, Bostr.25993s0356, Bostr.12302s0031, Bostr.3288s0095, Bostr.0568s0041, Bostr.7128s0212, Bostr.13129s0435, Bostr.13175s0096, Bostr.22252s0206, Bostr.23794s0157, Bostr.25219s0124, Bostr.30057s0027, Bostr.17584s0014, Bostr.7867s1158, Bostr.13129s0346, Bostr.7903s0079, Bostr.0568s0398, Bostr.7867s0275, Bostr.7200s0029, Bostr.0556s0536, Bostr.25463s0257, Bostr.18473s0218, Bostr.19424s0692, Bostr.11793s0065,
Bostr.25993s0510, Bostr.20129s0200, Bostr.13083s0056, Bostr.13158s0244, Bostr.18351s0021, Bostr.1460s0100, Bostr.26959s0432, Bostr.2902s0007, Bostr.22252s0251, Bostr.7867s0169, Bostr.19001s0001, Bostr.18351s0350, Bostr.12659s0180, Bostr.7867s0476, Bostr.7867s0477, Bostr.13083s0027, Bostr.25219s0300, Bostr.29514s0003, Bostr.30275s0342, Bostr.2618s0023, Bostr.28625s0176, Bostr.26675s0421, Bostr.0568s0508, Bostr.27991s0076, Bostr.30275s0224,
Bostr.7128s0645, Bostr.23794s0393, Bostr.12659s0009, Bostr.19424s0255, Bostr.22252s0196, Bostr.11793s0008, Bostr.10273s0454, Bostr.26959s0378, Bostr.22157s0083, Bostr.26959s0249, Bostr.18473s0168, Bostr.25219s0540, Bostr.19424s0991, Bostr.10689s0100, Bostr.22157s0085, Bostr.25219s0052, Bostr.25542s0156, Bostr.15697s0035, Bostr.0556s0140, Bostr.7867s0857, Bostr.7128s0697, Bostr.7128s0029, Bostr.0556s0477, Bostr.29223s0170, Bostr.13158s0119,
Bostr.2128s0167, Bostr.0556s0584, Bostr.1040s0047, Bostr.12302s0127, Bostr.19424s0011, Bostr.3359s0012, Bostr.22252s0349, Bostr.7200s0136, Bostr.26833s0498, Bostr.3640s0055, Bostr.26833s0379, Bostr.9345s0065, Bostr.8169s0018, Bostr.14477s0001, Bostr.5022s0057, Bostr.25375s0021, Bostr.0568s0119, Bostr.19424s0710, Bostr.7128s0650, Bostr.9638s0031, Bostr.22157s0044, Bostr.10689s0033, Bostr.29223s0192, Bostr.10273s0071, Bostr.19424s0101,
Bostr.26959s0323, Bostr.6864s0111, Bostr.20055s0093, Bostr.28243s0062, Bostr.29514s0050, Bostr.23794s0145, Bostr.20129s0479, Bostr.3359s0161, Bostr.29044s0032, Bostr.19424s0304, Bostr.7128s0087, Bostr.26326s0143, Bostr.3288s0084, Bostr.25993s0591, Bostr.1040s0085, Bostr.19424s0837, Bostr.7128s0430, Bostr.0568s0007, Bostr.27895s0036, Bostr.0568s0507, Bostr.19424s0273, Bostr.13129s0140, Bostr.7305s0064, Bostr.19424s0836, Bostr.20129s0451,
Bostr.0597s0170, Bostr.13671s0421, Bostr.7128s0195, Bostr.2021s0032, Bostr.10040s0247, Bostr.26833s0897, Bostr.6251s0025, Bostr.2128s0066, Bostr.29827s0293, Bostr.7867s0853, Bostr.20129s0420, Bostr.11352s0001, Bostr.13175s0010, Bostr.26833s0220, Bostr.23794s0801, Bostr.29505s0034, Bostr.7128s0006, Bostr.26959s0081, Bostr.7867s0029, Bostr.0556s0630, Bostr.25463s0349, Bostr.26959s0357, Bostr.26959s0189, Bostr.7867s0749, Bostr.18473s0387

Regulon: Bostr.2128s0009 targets
